Organism: Paracoccus zhejiangensis. Proteins placed by automatic annotation (unreviewed entries).

Other members. Genes: acpP (CX676_07520, A0A2H5EXN6)

Pathway: KDO(2)-lipid A biosynthesis (glycolipid biosynthesis) in Paracoccus zhejiangensis.
